Organism: Lotus japonicus
Source: MapMan bin assignment (PLAZA 5.0)

Translocator (1):
Lj4g0010932

MapMan bin: Carbohydrate metabolism > sucrose metabolism > triose-phosphate translocation
Identifier: 3.1.1
Parent bin: Carbohydrate metabolism > sucrose metabolism
Child terms with annotated genes: Carbohydrate metabolism > sucrose metabolism > triose-phosphate translocation > triose phosphate:phosphate translocator (1)
